Pathway: beta-Lactam resistance - Fructilactobacillus sanfranciscensis
KEGG pathway lsn01501
Organism: Fructilactobacillus sanfranciscensis (Prokaryotes > Bacteria > Bacilli > Fructilactobacillus)
Derived from the reference map by orthology, which does not show that the pathway is active here.
Class: Human Diseases > Drug resistance: antimicrobial

[Interactions and regulation (reference wiring, genes placed by orthology)]
beta-Lactam antibiotics inhibits pbpA, LSA_05980 [pbp2A] and lmrA.

[Genes]
lmrA (LSA_05020): Multidrug resistance ABC transporter ATP-binding and permease protein [K18104; EC 7.6.2.2]
pbpA (LSA_07120): Penicillin-binding protein 1A [K05366; EC 2.4.99.28, 3.4.16.4]
LSA_05980: hypothetical protein [K12555; EC 2.4.99.28, 3.4.16.4]
